Organism: Punica granatum
Source: MapMan bin assignment (PLAZA 5.0)

Regulatory (6):
PGR004G0771, PGR031G0946, PGR083G1431, PGR102G1127, PGR119G1961, PGR142G3807

MapMan bin: Multi-process regulation > PEB protein-dependent signalling
Identifier: 27.8
Parent bin: Multi-process regulation
Child terms with annotated genes: Multi-process regulation > PEB protein-dependent signalling > regulatory protein (PEBP) (6)
